L-lysine biosynthesis via DAP pathway in Kushneria phyllosphaerae

Class: Amino-acid biosynthesis. Proteins placed by automatic annotation (unreviewed entries).

Sub-pathway: (S)-tetrahydrodipicolinate from L-aspartate
Step 1 of 4: aspartate kinase (EC 2.7.2.4). Genes: lysC (KSP9073_01856, A0A2R8CLX0)
  L-aspartate + ATP = 4-phospho-L-aspartate + ADP [RHEA:23776]
Step 2 of 4: aspartate-semialdehyde dehydrogenase (EC 1.2.1.11). Genes: asd (KSP9073_01303, A0A2R8CK70)
  L-aspartate 4-semialdehyde + phosphate + NADP(+) = 4-phospho-L-aspartate + NADPH + H(+) [RHEA:24284]
Step 3 of 4: 4-hydroxy-tetrahydrodipicolinate synthase (EC 4.3.3.7). Genes: dapA (KSP9073_01726, A0A2R8CLC7)
  L-aspartate 4-semialdehyde + pyruvate = (2S,4S)-4-hydroxy-2,3,4,5-tetrahydrodipicolinate + H2O + H(+) [RHEA:34171]
Step 4 of 4: 4-hydroxy-tetrahydrodipicolinate reductase (EC 1.17.1.8). Genes: dapB (KSP9073_03346, A0A2R8CQW6)
  (S)-2,3,4,5-tetrahydrodipicolinate + NAD(+) + H2O = (2S,4S)-4-hydroxy-2,3,4,5-tetrahydrodipicolinate + NADH + H(+) [RHEA:35323]
  (S)-2,3,4,5-tetrahydrodipicolinate + NADP(+) + H2O = (2S,4S)-4-hydroxy-2,3,4,5-tetrahydrodipicolinate + NADPH + H(+) [RHEA:35331]

Sub-pathway: LL-2,6-diaminopimelate from (S)-tetrahydrodipicolinate (succinylase route)
Step 1 of 3: 2,3,4,5-tetrahydropyridine-2,6-dicarboxylate N-succinyltransferase (EC 2.3.1.117). Genes: dapD (KSP9073_02199, A0A2R8CMP0)
  (S)-2,3,4,5-tetrahydrodipicolinate + succinyl-CoA + H2O = (S)-2-succinylamino-6-oxoheptanedioate + CoA [RHEA:17325]
Step 3 of 3: succinyl-diaminopimelate desuccinylase (EC 3.5.1.18). Genes: dapE_2 (KSP9073_02198, A0A2R8CMQ5)
  N-succinyl-(2S,6S)-2,6-diaminopimelate + H2O = (2S,6S)-2,6-diaminopimelate + succinate [RHEA:22608]

Sub-pathway: DL-2,6-diaminopimelate from LL-2,6-diaminopimelate
Step 1 of 1: diaminopimelate epimerase (EC 5.1.1.7). Genes: dapF (KSP9073_00747, A0A2R8CIN3)
  (2S,6S)-2,6-diaminopimelate = meso-2,6-diaminopimelate [RHEA:15393]

Sub-pathway: L-lysine from DL-2,6-diaminopimelate
Step 1 of 1: diaminopimelate decarboxylase (EC 4.1.1.20). Genes: lysA (KSP9073_00748, A0A2R8CIL8)
  meso-2,6-diaminopimelate + H(+) = L-lysine + CO2 [RHEA:15101]
